[NiFe] hydrogenase maturation in Cecembia lonarensis LW9

Class: Protein modification. Proteins placed by automatic annotation (unreviewed entries).

Member. Genes: hypF (B879_02084, K1LZ00)
  C-terminal L-cysteinyl-[HypE protein] + carbamoyl phosphate + ATP + H2O = C-terminal S-carboxamide-L-cysteinyl-[HypE protein] + AMP + phosphate + diphosphate + H(+) [RHEA:55636]
